# Carotenoid biosynthesis - Tenacibaculum retecalamus
KEGG pathway trt00906
Organism: Tenacibaculum retecalamus (Prokaryotes > Bacteria > Bacteroidota > Tenacibaculum)
The steps and any description are KEGG's general ones. This genome's genes are matched to them by orthology.
Only part of this genome's gene assignments is listed here.
Class: Metabolism > Metabolism of terpenoids and polyketides

Lycopene biosynthesis, geranylgeranyl-PP => lycopene (module M00097, complete in this genome):
1. Geranylgeranyl diphosphate => Prephytoene diphosphate. 2 Geranylgeranyl diphosphate <=> Diphosphate + Prephytoene diphosphate (R02065, EC 2.5.1.32). Catalysed by 15-cis-phytoene synthase: PG912_02120.
2. Prephytoene diphosphate => 15-cis-Phytoene. Prephytoene diphosphate <=> Diphosphate + 15-cis-Phytoene (R04218, EC 2.5.1.32). Catalysed by 15-cis-phytoene synthase: PG912_02120.
3. 15-cis-Phytoene => 15,9'-dicis-Phytofluene. Reaction R09653.
4. 15,9'-dicis-Phytofluene => 9,15,9'-tricis-zeta-Carotene. Reaction R09654.
5. 9,15,9'-tricis-zeta-Carotene => 9,9'-dicis-zeta-Carotene. Reaction R09655.
6. 9,9'-dicis-zeta-Carotene => 7,9,9'-tricis-Neurosporene. Reaction R09656.
7. 7,9,9'-tricis-Neurosporene => 7,9,7',9'-tetracis-Lycopene. Reaction R09658.
8. 7,9,7',9'-tetracis-Lycopene => Lycopene. Reaction R07512.
9. From the product of step 2: 15-cis-Phytoene => all-trans-Phytofluene. 15-cis-Phytoene + Acceptor <=> all-trans-Phytofluene + Reduced acceptor (R09692, EC 1.3.99.28, 1.3.99.29, 1.3.99.31). Catalysed by phytoene desaturase: crtI (PG912_02115).
10. all-trans-Phytofluene => all-trans-zeta-Carotene. all-trans-Phytofluene + Acceptor <=> all-trans-zeta-Carotene + Reduced acceptor (R04787, EC 1.3.99.28, 1.3.99.29, 1.3.99.31). Catalysed by phytoene desaturase: crtI.
11. all-trans-zeta-Carotene => all-trans-Neurosporene. all-trans-zeta-Carotene + Reduced acceptor + Oxygen <=> all-trans-Neurosporene + 2 H2O + Acceptor (R04798, EC 1.3.99.26, 1.3.99.28, 1.3.99.31). Catalysed by phytoene desaturase: crtI.
12. all-trans-Neurosporene => Lycopene. all-trans-Neurosporene + Reduced acceptor + Oxygen <=> Lycopene + Acceptor + 2 H2O (R04800, EC 1.3.99.26, 1.3.99.31). Catalysed by phytoene desaturase: crtI.

Zeaxanthin biosynthesis, lycopene => beta-carotene => zeaxanthin (module M01045, partly present):
1. Lycopene => gamma-Carotene. Reaction R05341.
2. gamma-Carotene => beta-Carotene. Reaction R03824.
3. beta-Carotene => beta-Cryptoxanthin. beta-Carotene + 2 Reduced ferredoxin + H+ + Oxygen <=> beta-Cryptoxanthin + 2 Oxidized ferredoxin + H2O (R07558, EC 1.14.15.24). Catalysed by beta-carotene 3-hydroxylase: PG912_02130.
4. beta-Cryptoxanthin => Zeaxanthin. beta-Cryptoxanthin + 2 Reduced ferredoxin + H+ + Oxygen <=> Zeaxanthin + 2 Oxidized ferredoxin + H2O (R07559, EC 1.14.15.24). Catalysed by beta-carotene 3-hydroxylase: PG912_02130.

Further reactions:
  alpha-Carotene => Zeinoxanthin. alpha-Carotene + 2 Reduced ferredoxin + H+ + Oxygen <=> Zeinoxanthin + 2 Oxidized ferredoxin + H2O (R07530, EC 1.14.15.24). Catalysed by beta-carotene 3-hydroxylase: PG912_02130.
  Canthaxanthin => Phoenicoxanthin. Canthaxanthin + 2 Reduced ferredoxin + H+ + Oxygen <=> Phoenicoxanthin + 2 Oxidized ferredoxin + H2O (R07568, EC 1.14.15.24). Catalysed by beta-carotene 3-hydroxylase: PG912_02130.
  Phoenicoxanthin => Astaxanthin. Phoenicoxanthin + 2 Reduced ferredoxin + H+ + Oxygen <=> Astaxanthin + 2 Oxidized ferredoxin + H2O (R07572, EC 1.14.15.24). Catalysed by beta-carotene 3-hydroxylase: PG912_02130.
  Prephytoene diphosphate => 15-cis-Phytoene. Prephytoene diphosphate <=> all-trans-Phytoene + Diphosphate (R07270, EC 2.5.1.32). Catalysed by 15-cis-phytoene synthase: PG912_02120.
  alpha-Cryptoxanthin => Lutein. alpha-Cryptoxanthin + 2 Reduced ferredoxin + H+ + Oxygen <=> Lutein + 2 Oxidized ferredoxin + H2O (R07851, EC 1.14.15.24). Catalysed by beta-carotene 3-hydroxylase: PG912_02130.
  Echinenone => 3'-Hydroxyechinenone. Echinenone + 2 Reduced ferredoxin + H+ + Oxygen <=> 3'-Hydroxyechinenone + 2 Oxidized ferredoxin + H2O (R07561, EC 1.14.15.24). Catalysed by beta-carotene 3-hydroxylase: PG912_02130.
  3'-Hydroxyechinenone => Adonixanthin. 3'-Hydroxyechinenone + 2 Reduced ferredoxin + H+ + Oxygen <=> Adonixanthin + 2 Oxidized ferredoxin + H2O (R07569, EC 1.14.15.24). Catalysed by beta-carotene 3-hydroxylase: PG912_02130.
  Echinenone => 3-Hydroxyechinenone. Echinenone + 2 Reduced ferredoxin + H+ + Oxygen <=> 3-Hydroxyechinenone + 2 Oxidized ferredoxin + H2O (R07562, EC 1.14.15.24). Catalysed by beta-carotene 3-hydroxylase: PG912_02130.
  3-Hydroxyechinenone => Adonixanthin. 3-Hydroxyechinenone + 2 Reduced ferredoxin + H+ + Oxygen <=> Adonixanthin + 2 Oxidized ferredoxin + H2O (R07570, EC 1.14.15.24). Catalysed by beta-carotene 3-hydroxylase: PG912_02130.

Modules complete in this genome:
  Lycopene biosynthesis, geranylgeranyl-PP => lycopene (M00097)
